A KEGG organism pathway
Organism: Mycolicibacterium anyangense (Prokaryotes > Bacteria > Actinomycetota > Mycolicibacterium)
Derived from the reference map by orthology, which does not show that the pathway is active here.

## Reactions
  Obtusifoliol => 4alpha-Methyl-5alpha-ergosta-8,14,24(28)-trien-3beta-ol. Obtusifoliol + 3 [Reduced NADPH---hemoprotein reductase] + 3 Oxygen <=> 4alpha-Methyl-5alpha-ergosta-8,14,24(28)-trien-3beta-ol + Formate + 3 [Oxidized NADPH---hemoprotein reductase] + 4 H2O (R05731, EC 1.14.14.154). Catalysed by sterol 14alpha-demethylase: MANY_32040.
  Lanosterol => 4,4-Dimethyl-5alpha-cholesta-8,14,24-trien-3beta-ol. Lanosterol + 3 [Reduced NADPH---hemoprotein reductase] + 3 Oxygen <=> 4,4-Dimethyl-5alpha-cholesta-8,14,24-trien-3beta-ol + Formate + 3 [Oxidized NADPH---hemoprotein reductase] + 4 H2O (R05640, EC 1.14.14.154). Catalysed by sterol 14alpha-demethylase: MANY_32040.
  Lanosterol => 4,4-Dimethyl-5alpha-cholesta-8,14,24-trien-3beta-ol. Lanosterol + 6 Reduced ferredoxin + 6 H+ + 3 Oxygen <=> 4,4-Dimethyl-5alpha-cholesta-8,14,24-trien-3beta-ol + Formate + 6 Oxidized ferredoxin + 4 H2O (R12323, EC 1.14.15.36). Catalysed by sterol 14alpha-demethylase: MANY_32040.

Name of this pathway: Steroid biosynthesis - Mycolicibacterium anyangense
KEGG pathway many00100
Class: Metabolism > Lipid metabolism
